Galactose metabolism in Aliiroseovarius pelagivivens

Class: Carbohydrate metabolism. Proteins placed by automatic annotation (unreviewed entries).

Member: UDP-glucose 4-epimerase (EC 5.1.3.2). Genes: lnpD (ALP8811_02991, A0A2R8AT49)
  UDP-alpha-D-glucose = UDP-alpha-D-galactose [RHEA:22168]
